Pentose phosphate pathway in Rhizobium pisi

Class: Carbohydrate degradation. Proteins placed by automatic annotation (unreviewed entries).

Sub-pathway: D-ribose 5-phosphate from D-ribulose 5-phosphate (non-oxidative stage)
Step 1 of 1: ribose-5-phosphate isomerase (EC 5.3.1.6). Genes: rpiA (FHS26_002562, A0A3R9AXA7)
  aldehydo-D-ribose 5-phosphate = D-ribulose 5-phosphate [RHEA:14657]

Sub-pathway: D-glyceraldehyde 3-phosphate and beta-D-fructose 6-phosphate from D-ribose 5-phosphate and D-xylulose 5-phosphate (non-oxidative stage)
Step 2 of 3: transaldolase (EC 2.2.1.2). Genes: tal (FHS26_006286, A0A427M9Q1)
  D-sedoheptulose 7-phosphate + D-glyceraldehyde 3-phosphate = D-erythrose 4-phosphate + beta-D-fructose 6-phosphate [RHEA:17053]

Sub-pathway: D-ribulose 5-phosphate from D-glucose 6-phosphate (oxidative stage)
Step 1 of 3: glucose-6-phosphate dehydrogenase (NADP(+)) (EC 1.1.1.49); glucose-6-phosphate dehydrogenase [NAD(P)(+)] (EC 1.1.1.363). Genes: zwf (FHS26_000023, A0A3R9CQC1), zwf (FHS26_003506, A0A427MYI4), zwf (FHS26_003661, A0A7W5BMY9)
  D-glucose 6-phosphate + NADP(+) = 6-phospho-D-glucono-1,5-lactone + NADPH + H(+) [RHEA:15841]
Step 2 of 3: 6-phosphogluconolactonase (EC 3.1.1.31). Genes: pgl (FHS26_000024, A0A427N9K1)
  6-phospho-D-glucono-1,5-lactone + H2O = 6-phospho-D-gluconate + H(+) [RHEA:12556]
Step 3 of 3: phosphogluconate dehydrogenase (NADP(+)-dependent, decarboxylating) (EC 1.1.1.44). Genes: FHS26_005134 (A0A3R9ACL0)
  6-phospho-D-gluconate + NADP(+) = D-ribulose 5-phosphate + CO2 + NADPH [RHEA:10116]

Not placed at a step:
Other members. Genes: FHS26_004275 (A0A427MGM2)
